Rbm12b2
Organism: Mus musculus (translated from human by orthology)
Evidence: text mining, prediction, high-throughput screens or automatic expansion of pathway diagrams; not curated as such by hand
Identifier: Q66JV4
Protein name: RNA-binding protein 12B-B

Text-mined or predicted regulation:
- Transcription factors without a cited paper, each regulates transcription of Rbm12b2: Cebpa, Egr1, Ets1, Hnf4a, Stat1, Znf263 [PAZAR, DoRothEA confidence D]; Nrf1 [ENCODE-proximal]